AGORA2 Bacteroides stercoris ERR2230094: Lipopolysaccharide biosynthesis
Organism: Bacteroides stercoris ERR2230094
30 reactions and 11 genes.

reaction | equation | compartment | EC | gene rule | PMID
KDOPSr: 3-deoxy-D-manno-octulosonic-acid 8-phosphate synthease, reversible | D-Arabinose 5-phosphate + Water + Phosphoenolpyruvate ⇌ 3-Deoxy-D-manno-octulosonate 8-phosphate + hydrogenphosphate | cytosol | 2.5.1.55 | ERR2230094.contigs.RAST.CDS.2050 | -
KDOPP: 3-deoxy-manno-octulosonate-8-phosphatase | Water + 3-Deoxy-D-manno-octulosonate 8-phosphate → 3-Deoxy-D-manno-2-octulosonate + hydrogenphosphate | cytosol | 3.1.3.45 | ERR2230094.contigs.RAST.CDS.2215 or ERR2230094.contigs.RAST.CDS.2404 | -
KDOCT2: 3-deoxy-manno-octulosonate cytidylyltransferase | CTP + 3-Deoxy-D-manno-2-octulosonate → CMP-3-deoxy-D-manno-octulosonate + Diphosphate | cytosol | 2.7.7.38 | ERR2230094.contigs.RAST.CDS.593 | -
CDOSKT: 3-deoxy-D-manno-octulosonic acid transferase | CMP-3-deoxy-D-manno-octulosonate + KDO-lipid IV(A) ⇌ CMP + proton + KDO(2)-lipid IV(A) | cytosol | 2.4.99.13 | ERR2230094.contigs.RAST.CDS.3116 | -
EDTXS1: Endotoxin Synthesis (lauroyl transferase) | Dodecanoyl-ACP (n-C12:0ACP) + KDO(2)-lipid IV(A) → acyl carrier protein + KDO(2)-lipid IV(A) with laurate | cytosol | 2.3.1.- | ERR2230094.contigs.RAST.CDS.2740 | -
EDTXS2: Endotoxin Synthesis (myristoyl transferase) | KDO(2)-lipid IV(A) with laurate + Myristoyl-ACP (n-C14:0ACP) → acyl carrier protein + KDO(2)-lipid (A) | cytosol | 2.3.1.- | - | -
HEPT1: heptosyltransferase I (LPS core synthesis) | ADP-L-glycero-D-manno-heptose + KDO(2)-lipid (A) → ADP + proton + heptosyl-kdo2-lipidA | cytosol | 2.4.1.- | - | -
HEPT2: heptosyltransferase II (LPS core synthesis) | ADP-L-glycero-D-manno-heptose + heptosyl-kdo2-lipidA → ADP + proton + heptosyl-heptosyl-kdo2-lipidA | cytosol | 2.4.1.- | - | -
HEPK1: LPS heptose kinase I (LPS core synthesis) | ATP + heptosyl-heptosyl-kdo2-lipidA → ADP + proton + phospho-heptosyl-heptosyl-kdo2-lipidA | cytosol | 2.7.1.166 | - | -
HEPT3: heptosyltransferase III (LPS core synthesis) | ADP-L-glycero-D-manno-heptose + phospho-heptosyl-heptosyl-kdo2-lipidA → ADP + proton + heptosyl-phospho-heptosyl-heptosyl-kdo2-lipidA | cytosol | 2.4.1.- | - | -
HEPK2: LPS heptose kinase II (LPS core synthesis) | ATP + heptosyl-phospho-heptosyl-heptosyl-kdo2-lipidA → ADP + proton + phospho-heptosyl-phospho-heptosyl-heptosyl-kdo2-lipidA | cytosol | 2.7.1.167 | - | -
MOAT3C: 3-deoxy-D-manno-octulosonic acid transferase III (LPS core biosynthesis) | CMP-3-deoxy-D-manno-octulosonate + phospho-heptosyl-phospho-heptosyl-heptosyl-kdo2-lipidA → CMP + proton + kdo-phospho-heptosyl-phospho-heptosyl-heptosyl-kdo2-lipidA | cytosol | 2.4.99.12 | - | -
RHAT1: rhamnosyltransferase I (LPS core biosynthesis) | dTDP-L-rhamnose + kdo-phospho-heptosyl-phospho-heptosyl-heptosyl-kdo2-lipidA → dTDP + proton + inner core oligosaccharide lipid A (E coli) | cytosol | 2.4.1.- | - | -
GLCTR1: glucosyltransferase I (LPS core synthesis) | inner core oligosaccharide lipid A (E coli) + UDPglucose → glucosyl-inner core oligosaccharide lipid A + proton + UDP | cytosol | 2.4.1.- | - | -
GALT1: galactosyltransferase I (LPS core synthesis) | glucosyl-inner core oligosaccharide lipid A + UDPglucose → galactosyl-glucosyl-inner core oligosaccharide lipid A + proton + UDP | cytosol | 2.4.1.- | - | -
GLCTR2: glucosyltransferase II (LPS core synthesis) | galactosyl-glucosyl-inner core oligosaccharide lipid A + UDPglucose → glucosyl-galactosyl-glucosyl-inner core oligosaccharide lipid A + proton + UDP | cytosol | 2.4.1.- | - | -
GLCTR3: glucosyltransferase III (LPS core synthesis) | glucosyl-galactosyl-glucosyl-inner core oligosaccharide lipid A + UDPglucose → glucosyl-glucosyl-galactosyl-glucosyl-inner core oligosaccharide lipid A + proton + UDP | cytosol | 2.4.1.- | - | -
HEPT4: heptosyltransferase IV (LPS core synthesis) | ADP-L-glycero-D-manno-heptose + glucosyl-glucosyl-galactosyl-glucosyl-inner core oligosaccharide lipid A → ADP + core oligosaccharide lipid A + proton | cytosol | 2.4.1.56 | - | -
MOAT: 3-deoxy-D-manno-octulosonic acid transferase | CMP-3-deoxy-D-manno-octulosonate + 2,3,23-Tetrakis(beta-hydroxymyristoyl)-D-glucosaminyl-1,6-beta-D-glucosamine 1,4-bisphosphate → CMP + proton + KDO-lipid IV(A) | cytosol | 2.4.99.12 | ERR2230094.contigs.RAST.CDS.3116 | -
S7PIr: sedoheptulose 7-phosphate isomerase (reversible) | Sedoheptulose 7-phosphate ⇌ D-Glycero-D-manno-heptose 7-phosphate | cytosol | 5.3.1.- | - | -
GMHEPK: D-glycero-D-manno-heptose 7-phosphate kinase | ATP + D-Glycero-D-manno-heptose 7-phosphate → ADP + D-Glycero-D-manno-heptose 1,7-bisphosphate + proton | cytosol | 2.7.1.167, 2.7.7.70 | - | -
GMHEPPA: D-glycero-D-manno-heptose 1,7-bisphosphate phosphatase | D-Glycero-D-manno-heptose 1,7-bisphosphate + Water → D-Glycero-D-manno-heptose 1-phosphate + hydrogenphosphate | cytosol | 3.1.3.82, 3.1.3.83 | - | -
GMHEPAT: D-glycero-D-manno-hepose 1-phosphate adenyltransferase | ATP + D-Glycero-D-manno-heptose 1-phosphate + proton → ADP-D-glycero-D-manno-heptose + Diphosphate | cytosol | 2.7.1.167, 2.7.7.70 | - | -
AGMHE: ADP-D-glycero-D-manno-heptose epimerase | ADP-D-glycero-D-manno-heptose → ADP-L-glycero-D-manno-heptose | cytosol | 5.1.3.20 | - | -
TDPDRRr: dTDP-4-dehydrorhamnose reductase, reversible | dTDP-4-dehydro-6-deoxy-L-mannose(2-) + proton + Nicotinamide adenine dinucleotide phosphate - reduced ⇌ dTDP-L-rhamnose + Nicotinamide adenine dinucleotide phosphate | cytosol | 1.1.1.133 | ERR2230094.contigs.RAST.CDS.2239 | -
UHGADA: UDP-3-O-acetylglucosamine deacetylase | Water + UDP-3-O-(3-hydroxytetradecanoyl)-N-acetylglucosamine → Acetate + UDP-3-O-(3-hydroxytetradecanoyl)-D-glucosamine | cytosol | 3.5.1.108 | - | -
U23GAAT: UDP-3-O-(3-hydroxymyristoyl)glucosamine acyltransferase | (R)-3-Hydroxytetradecanoyl-[acyl-carrier protein] + UDP-3-O-(3-hydroxytetradecanoyl)-D-glucosamine → acyl carrier protein + proton + UDP-2,3-bis(3-hydroxytetradecanoyl)glucosamine | cytosol | 2.3.1.191 | ERR2230094.contigs.RAST.CDS.2976 | -
LPADSS: Lipid A disaccaride synthase | 2,3-Bis(3-hydroxytetradecanoyl)-beta-D-glucosaminyl 1-phosphate + UDP-2,3-bis(3-hydroxytetradecanoyl)glucosamine → proton + Lipid A Disaccharide + UDP | cytosol | 2.4.1.182 | ERR2230094.contigs.RAST.CDS.314 | -
TDSK: Tetraacyldisaccharide 4kinase | ATP + Lipid A Disaccharide → ADP + proton + 2,3,23-Tetrakis(beta-hydroxymyristoyl)-D-glucosaminyl-1,6-beta-D-glucosamine 1,4-bisphosphate | cytosol | 2.7.1.130 | ERR2230094.contigs.RAST.CDS.2571 | -
USHD: UDP-sugar hydrolase | Water + UDP-2,3-bis(3-hydroxytetradecanoyl)glucosamine → 2 proton + 2,3-Bis(3-hydroxytetradecanoyl)-beta-D-glucosaminyl 1-phosphate + UMP | cytosol | 3.6.1.45 | ERR2230094.contigs.RAST.CDS.1855 | -